# Nicotinate and nicotinamide metabolism - Tessaracoccus lacteus
KEGG pathway tls00760
Organism: Tessaracoccus lacteus (Prokaryotes > Bacteria > Actinomycetota > Tessaracoccus)
Genes are placed on KEGG's reference pathway by orthology. The organism may not use every step.
Only part of this genome's gene assignments is listed here.
Class: Metabolism > Metabolism of cofactors and vitamins

Reactions:
Nicotinate D-ribonucleotide <=> Deamino-NAD+. ATP + Nicotinate D-ribonucleotide <=> Diphosphate + Deamino-NAD+ (R03005, EC 2.7.7.18). Catalysed by nicotinate-nucleotide adenylyltransferase: nadD (QH948_05330).
Deamino-NAD+ => Nicotinate D-ribonucleotide. Deamino-NAD+ + H2O <=> AMP + Nicotinate D-ribonucleotide (R03004, EC 3.6.1.22). Catalysed by NAD+ diphosphatase: nudC (QH948_06370).
NAD+ => Nicotinamide D-ribonucleotide. NAD+ + H2O <=> AMP + Nicotinamide D-ribonucleotide (R00103, EC 3.6.1.22). Catalysed by NAD+ diphosphatase: nudC.
Nicotinamide D-ribonucleotide <=> NAD+. ATP + Nicotinamide D-ribonucleotide <=> Diphosphate + NAD+ (R00137, EC 2.7.7.18). Catalysed by nicotinate-nucleotide adenylyltransferase: nadD.
NAD+ <=> NADP+. NADPH + NAD+ + H+ <=> NADP+ + NADH + H+ (R13176, EC 7.1.1.1). Catalysed by proton-translocating NAD(P)+ transhydrogenase subunit beta: pntB (QH948_02970).
